# Protein homeostasis > ubiquitin-proteasome system > 26S proteasome > 19S regulatory particle > non-ATPase components > regulatory component RPN3

Organism: Brassica oleracea
Source: MapMan bin assignment (PLAZA 5.0)

Genes assigned to this bin (3):
- BolC6t40029H
- BolC7t42854H
- BolC8t49637H

Identifier: 19.2.5.2.2.3
Parent bin: Protein homeostasis > ubiquitin-proteasome system > 26S proteasome > 19S regulatory particle > non-ATPase components
